Path2Models BMID000000140790: Limonene and pinene degradation
Organism: Brucella suis biovar 1 (strain 1330)
6 reactions and 9 genes.
The model assigns no subsystems; reactions are grouped by the KEGG pathway of their KEGG reaction, so a group may be only a fragment of its pathway. Arrows are two-way because the pipeline did not curate directions.

reaction | equation | compartment | EC | gene rule | PMID
alpha-Pinene dehydrogenase | H2O + Myrtenol + an oxidized electron acceptor <-> AH2 + dioxygen + alpha-pinene | intracellular | 1.14.-.- | BR_RS11840 | -
alpha-Pinene monooxygenase | H2O + pinocarveol <-> 2 H(+) + dioxygen + alpha-pinene + 2 e(-) | intracellular | 1.14.-.- | BR_RS11840 | -
Aldehyde:NAD+ oxidoreductase | H2O + perillyl aldehyde + NAD(+) <-> 2 H(+) + NADH(2-) + perillate | intracellular | 1.2.1.3 | adh or BR_RS00965 or BR_RS13190 or amaB or BR_RS14800 | -
cis-2-Methyl-5-isopropylhexa-2,5-dienal dehydrogenase | H2O + (2Z)-5-isopropyl-2-methylhexa-2,5-dienal + NAD(+) <-> H(+) + H(+) + NADH(2-) + cis-2-Methyl-5-isopropylhexa-2,5-dienoic acid | intracellular | 1.2.1.- | BR_RS09410 | -
trans-2-Methyl-5-isopropylhexa-2,5-dienoyl-CoA hydro-lyase | 3-Hydroxy-2,6-dimethyl-5-methylene-heptanoyl-CoA <-> trans-2-Methyl-5-isopropylhexa-2,5-dienoyl-CoA + H2O | intracellular | 4.2.1.17 | BR_RS10060 or BR_RS13750 | -
cis-2-Methyl-5-isopropylhexa-2,5-dienoyl-CoA hydro-lyase | 3-Hydroxy-2,6-dimethyl-5-methylene-heptanoyl-CoA <-> cis-2-Methyl-5-isopropylhexa-2,5-dienoyl-CoA + H2O | intracellular | 4.2.1.17 | BR_RS10060 or BR_RS13750 | -